Organism: Chitinilyticum piscinae. Proteins placed by automatic annotation (unreviewed entries).

Member: phosphogluconate dehydratase (EC 4.2.1.12). Genes: edd (INR99_15770, A0A8J7K976)
  6-phospho-D-gluconate = 2-dehydro-3-deoxy-6-phospho-D-gluconate + H2O [RHEA:17277]

Pathway: Entner-Doudoroff pathway (carbohydrate metabolism) in Chitinilyticum piscinae.
